A KEGG organism pathway
Organism: Desulfitobacterium dichloroeliminans (Prokaryotes > Bacteria > Clostridia > Desulfitobacterium)
Projected from a reference pathway through KEGG orthologs, so not all of it need apply to this organism.

[Reaction sequence 1 (genes listed for only part of it)]
1) CO2 + D-Ribulose 1,5-bisphosphate => 3-Phospho-D-glycerate. Reaction R00024. No gene is listed for this step.
2) 3-Phospho-D-glycerate => 3-Phospho-D-glyceroyl phosphate. ATP + 3-Phospho-D-glycerate <=> ADP + 3-Phospho-D-glyceroyl phosphate (R01512, EC 2.7.2.3). Catalysed by phosphoglycerate kinase: Desdi_3370.
3) 3-Phospho-D-glyceroyl phosphate => D-Glyceraldehyde 3-phosphate. D-Glyceraldehyde 3-phosphate + Orthophosphate + NAD+ <=> 3-Phospho-D-glyceroyl phosphate + NADH + H+ (R01061, EC 1.2.1.12). Catalysed by glyceraldehyde 3-phosphate dehydrogenase (phosphorylating): Desdi_1885, Desdi_1905.
4) D-Glyceraldehyde 3-phosphate <=> Glycerone phosphate (R01015, EC 5.3.1.1). Catalysed by triosephosphate isomerase (TIM): Desdi_3369.
5) D-Glyceraldehyde 3-phosphate + Glycerone phosphate => D-Fructose 1,6-bisphosphate. D-Fructose 1,6-bisphosphate <=> Glycerone phosphate + D-Glyceraldehyde 3-phosphate (R01068, EC 4.1.2.13). Catalysed by fructose-bisphosphate aldolase, class II: Desdi_3462.
6) D-Fructose 1,6-bisphosphate => D-Fructose 6-phosphate. D-Fructose 1,6-bisphosphate + H2O <=> D-Fructose 6-phosphate + Orthophosphate (R00762, EC 3.1.3.11). Catalysed by fructose-1,6-bisphosphatase II: Desdi_3460.
7) D-Fructose 6-phosphate + D-Glyceraldehyde 3-phosphate <=> D-Erythrose 4-phosphate + D-Xylulose 5-phosphate (R01067, EC 2.2.1.1). Catalysed by transketolase: Desdi_3191, Desdi_3192, Desdi_3402, Desdi_3403.
8) D-Erythrose 4-phosphate + Glycerone phosphate => Sedoheptulose 1,7-bisphosphate. Sedoheptulose 1,7-bisphosphate <=> Glycerone phosphate + D-Erythrose 4-phosphate (R01829, EC 4.1.2.13). Catalysed by fructose-bisphosphate aldolase, class II: Desdi_3462.
9) From the product of step 7: D-Erythrose 4-phosphate + D-Fructose 6-phosphate => Sedoheptulose 7-phosphate + D-Glyceraldehyde 3-phosphate. Sedoheptulose 7-phosphate + D-Glyceraldehyde 3-phosphate <=> D-Erythrose 4-phosphate + D-Fructose 6-phosphate (R08575, EC 2.2.1.2). Catalysed by transaldolase: Desdi_3461.
10) From the product of step 8: Sedoheptulose 1,7-bisphosphate => Sedoheptulose 7-phosphate. Reaction R01845. No gene is listed for this step.
11) Sedoheptulose 7-phosphate + D-Glyceraldehyde 3-phosphate <=> D-Ribose 5-phosphate + D-Xylulose 5-phosphate (R01641, EC 2.2.1.1). Catalysed by transketolase: Desdi_3191, Desdi_3192, Desdi_3402, Desdi_3403.
12) D-Ribose 5-phosphate <=> D-Ribulose 5-phosphate (R01056, EC 5.3.1.6). Catalysed by ribose 5-phosphate isomerase B: Desdi_3452.
13) From the product of step 11: D-Xylulose 5-phosphate => D-Ribulose 5-phosphate. D-Ribulose 5-phosphate <=> D-Xylulose 5-phosphate (R01529, EC 5.1.3.1). Catalysed by ribulose-phosphate 3-epimerase: Desdi_2728.
14) D-Ribulose 5-phosphate => D-Ribulose 1,5-bisphosphate. Reaction R01523. No gene is listed for this step.

[Further reactions]
- Oxaloacetate => (S)-Malate. (S)-Malate + NAD+ <=> Oxaloacetate + NADH + H+ (R00342, EC 1.1.1.37). Catalysed by malate dehydrogenase: Desdi_0506.
- Pyruvate => Phosphoenolpyruvate. ATP + Pyruvate + Orthophosphate <=> AMP + Phosphoenolpyruvate + Diphosphate (R00206, EC 2.7.9.1). Catalysed by pyruvate, orthophosphate dikinase: Desdi_2952.
- Oxaloacetate => Phosphoenolpyruvate. ATP + Oxaloacetate <=> ADP + Phosphoenolpyruvate + CO2 (R00341, EC 4.1.1.49). Catalysed by phosphoenolpyruvate carboxykinase (ATP): Desdi_0913.

The pathway described above: Carbon fixation in photosynthetic organisms - Desulfitobacterium dichloroeliminans
KEGG pathway ddl00710
Class: Metabolism > Energy metabolism
